Path2Models BMID000000141944: Steroid hormone biosynthesis
Organism: Magnaporthe oryzae (strain 70-15 / ATCC MYA-4617 / FGSC 8958)
4 reactions and 1 gene.
The model assigns no subsystems; reactions are grouped by the KEGG pathway of their KEGG reaction, so a group may be only a fragment of its pathway. Arrows are two-way because the pipeline did not curate directions.

1. Estradiol-17beta:NAD+ 17-oxidoreductase, EC 1.1.1.51, 1.1.1.62
   H(+) + NADH(2-) + estrone <-> 17beta-estradiol + NAD(+)  (intracellular)
   Genes: MGG_05096

2. Estradiol-17beta:NADP+ 17-oxidoreductase, EC 1.1.1.51, 1.1.1.62
   H(+) + estrone + NADPH <-> 17beta-estradiol + NADP(+)  (intracellular)
   Genes: MGG_05096

3. Estriol:NADP+ 17-oxidoreductase, EC 1.1.1.62
   H(+) + 16alpha-hydroxyestrone + NADPH <-> estriol + NADP(+)  (intracellular)
   Genes: MGG_05096

4. Estriol:NAD+ 17-oxidoreductase, EC 1.1.1.62
   H(+) + NADH(2-) + 16alpha-hydroxyestrone <-> estriol + NAD(+)  (intracellular)
   Genes: MGG_05096